S-adenosyl-L-methionine biosynthesis in Kutzneria buriramensis

Class: Amino-acid biosynthesis. Proteins placed by automatic annotation (unreviewed entries).

Sub-pathway: S-adenosyl-L-methionine from L-methionine
Step 1 of 1: methionine adenosyltransferase (EC 2.5.1.6). Genes: metK (BCF44_108237, A0A3E0HGV8)
  L-methionine + ATP + H2O = S-adenosyl-L-methionine + phosphate + diphosphate [RHEA:21080]
